Myo-inositol degradation into acetyl-CoA in Paenibacillus thalictri

Class: Polyol metabolism. Proteins placed by automatic annotation (unreviewed entries).

Sub-pathway: acetyl-CoA from myo-inositol
Step 5 of 7: 5-dehydro-2-deoxygluconokinase (EC 2.7.1.92). Genes: iolC (EYB31_31990, A0A4Q9DFN6)
  5-dehydro-2-deoxy-D-gluconate + ATP = 6-phospho-5-dehydro-2-deoxy-D-gluconate + ADP + H(+) [RHEA:13497]
Step 7 of 7: methylmalonate-semialdehyde dehydrogenase (CoA acylating) (EC 1.2.1.27). Genes: iolA (EYB31_31985, A0A4Q9DGN3)
  2-methyl-3-oxopropanoate + NAD(+) + CoA + H2O = propanoyl-CoA + hydrogencarbonate + NADH + H(+) [RHEA:20804]
  3-oxopropanoate + NAD(+) + CoA + H2O = hydrogencarbonate + acetyl-CoA + NADH + H(+) [RHEA:76615]
